# Coenzyme metabolism > FMN/FAD biosynthesis > ribitol kinase

Organism: Gossypium hirsutum
Source: MapMan bin assignment (PLAZA 5.0)

Genes assigned to this bin (2):
- Gohir.D05G006400
- Gohir.A05G005700

Identifier: 7.10.1
Parent bin: Coenzyme metabolism > FMN/FAD biosynthesis
